N(7)-methylguanine-tRNA biosynthesis in Pseudosporangium ferrugineum

Class: tRNA modification. Proteins placed by automatic annotation (unreviewed entries).

Member: tRNA (guanine(46)-N(7))-methyltransferase (EC 2.1.1.33). Genes: trmB (CLV70_110269, A0A2T0S2Q3)
  guanosine(46) in tRNA + S-adenosyl-L-methionine = N(7)-methylguanosine(46) in tRNA + S-adenosyl-L-homocysteine [RHEA:42708]
